Organism: Saccharum spontaneum
Source: MapMan bin assignment (PLAZA 5.0)

Genes assigned to this bin (4):
Sspon.01G0048260-1B, Sspon.01G0049810-1B, Sspon.03G0006800-1A, Sspon.03G0006800-2D

MapMan bin: RNA processing > messenger ribonucleoparticle (mRNP) export > mRNP remodeling > LOS4 helicase-regulatory factor (GLE1)
Identifier: 16.10.3.2
Parent bin: RNA processing > messenger ribonucleoparticle (mRNP) export > mRNP remodeling
